A KEGG organism pathway
Organism: Streptomyces lavendulae subsp. lavendulae (Prokaryotes > Bacteria > Actinomycetota > Streptomyces)
Genes are placed on KEGG's reference pathway by orthology. The organism may not use every step.

[Interactions and regulation (reference wiring, genes placed by orthology)]
* ptsI activates ptsH by phosphorylation.
* ptsH activates crr, ptsG1/ptsG2, SLAV_17445 [scrA] and manP by phosphorylation.
* crr is linked to D-Glucose 6-phosphate (relation type not given).
* ptsG1/ptsG2 is linked to N-Acetyl-D-glucosamine 6-phosphate (relation type not given).
* crr is linked to Maltose 6'-phosphate/D-Glucose 6-phosphate (relation type not given).
* SLAV_17445 [scrA] is linked to Sucrose 6-phosphate (relation type not given).
* crr is linked to Arbutin 6-phosphate/Salicin 6-phosphate/6-Phospho-beta-D-glucosyl-(1,4)-D-glucose (relation type not given).
* crr is linked to N-Acetylmuramic acid 6-phosphate (relation type not given).
* crr is linked to alpha,alpha'-Trehalose 6-phosphate (relation type not given).
* manP activates D-Mannose 6-phosphate by phosphorylation.
* D-Glucose is linked to crr (relation type not given).
* lacC3 is linked to beta-D-Fructose 1,6-bisphosphate (relation type not given).
* N-Acetyl-D-glucosamine is linked to ptsG1/ptsG2 (relation type not given).
* Maltose/D-Glucose is linked to crr (relation type not given).
* Sucrose is linked to SLAV_17445 [scrA] (relation type not given).
* Arbutin/Salicin/Cellobiose is linked to crr (relation type not given).
* alpha,alpha-Trehalose is linked to crr (relation type not given).
* N-Acetylmuramate is linked to crr (relation type not given).
* D-Mannose activates manP by phosphorylation.

[Genes]
* ptsI (SLAV_30795): Phosphoenolpyruvate-protein phosphotransferase [K08483; EC 2.7.3.9]
* ptsH (SLAV_10680): Phosphocarrier protein HPr [K02784]
* crr (SLAV_30800): Glucose-specific phosphotransferase enzyme IIA component [K02777; EC 2.7.1.-]
* ptsG1 (SLAV_23465): PTS system glucose-specific EIICB component [K02804; EC 2.7.1.193]
* ptsG2 (SLAV_23470): PTS system glucose-specific EIICB component [K02804; EC 2.7.1.193]
* SLAV_17445: PTS system EIIBC component [K02810; EC 2.7.1.211]
* manP (SLAV_22925): PTS system mannose-specific EIIBCA component [K25814; EC 2.7.1.191]
* lacC3 (SLAV_21990): Tagatose-6-phosphate kinase [K00882; EC 2.7.1.56]

The pathway described above: Phosphotransferase system (PTS) - Streptomyces lavendulae subsp. lavendulae
KEGG pathway slx02060
Class: Environmental Information Processing > Membrane transport
